N-acetylmuramate degradation in Saccharopolyspora flava

Class: Amino-sugar metabolism. Proteins placed by automatic annotation (unreviewed entries).

Member: N-acetylmuramic acid 6-phosphate etherase (EC 4.2.1.126). Genes: murQ (SAMN05660874_02097, A0A1I6QYB0)
  N-acetyl-D-muramate 6-phosphate + H2O = N-acetyl-D-glucosamine 6-phosphate + (R)-lactate [RHEA:26410]
